A KEGG organism pathway
Organism: Mariniflexile litorale (Prokaryotes > Bacteria > Bacteroidota > Mariniflexile)
Projected from a reference pathway through KEGG orthologs, so not all of it need apply to this organism.
Only part of this genome's gene assignments is listed here.

## Interactions and regulation (reference wiring, genes placed by orthology)
- QLS71_017790 [iscS] activates QLS71_014685 [TST].
- QLS71_017790 [iscS] activates QLS71_018310 [moeZR].

## Genes
- mnmA (QLS71_017355): (GenBank) tRNA 2-thiouridine(34) synthase MnmA [K00566; EC 2.8.1.13]
- QLS71_014685: rhodanese-like domain-containing protein [K01011; EC 2.8.1.1, 2.8.1.2]
- thiS (QLS71_007120): sulfur carrier protein [K03154]
- QLS71_018305: molybdenum cofactor biosynthesis protein MoaE [K03635; EC 2.8.1.12]
- moaCB (QLS71_018295): (GenBank) bifunctional molybdenum cofactor biosynthesis protein MoaC\/MoaB [K03637; EC 4.6.1.17]
- moaA (QLS71_018290): (GenBank) GTP 3',8-cyclase MoaA [K03639; EC 4.1.99.22]
- QLS71_017790: cysteine desulfurase family protein [K04487; EC 2.8.1.7]
- QLS71_018310: HesA\/MoeB\/ThiF family protein [K21147; EC 2.7.7.80, 2.7.7.-, 2.8.1.11, 2.8.1.-]

Name of this pathway: Sulfur relay system - Mariniflexile litorale
KEGG pathway mlil04122
Class: Genetic Information Processing > Folding, sorting and degradation
